Receptor Mediated Mitophagy

Organism: Caenorhabditis elegans
Source: Reactome R-CEL-8934903; GO: macroautophagy (GO:0016236)

Inferred computationally, by protein orthology, from the curated human pathway; names of forms and residue numbers follow that pathway's proteins.

PMID: 23603281, 24671035, 22267086, 25840011, 20010802, 18454133, 18623629

Parent pathway: Mitophagy

Steps in order:

(1) p-S13-FUNDC1 is dephosphorylated by PGAM5
Inputs: phospho-fndc-1 {O-phospho-L-serine at 13}
Outputs: fndc-1
Takes place in: mitochondrial outer membrane
Catalysed by: pgam-5, protein serine/threonine phosphatase activity (EC 3.1.3.16)
PMID: 24746696
Leads to: step 2, step 5

(2) FUNDC1 is phosphorylated by CK2
Inputs: ATP [cytosol] + fndc-1 [mitochondrial outer membrane]
Outputs: ADP [cytosol] + phospho-fndc-1 {O-phospho-L-serine at 13} [mitochondrial outer membrane]
Catalysed by: Casein kinase II [cytosol], protein serine/threonine kinase activity (EC 2.7.11.-)
Where:
  Casein kinase II = complex of 2 CSNK2(A1:A1/A1:A2/A2:A2), 2 kin-10
  CSNK2(A1:A1/A1:A2/A2:A2) = any of CSNK2A1 dimer, CSNK2A2 dimer, CSNK2A1:CSNK2A2
  CSNK2A1 dimer = complex of 2 CSNK2A1 (kin-3)
  CSNK2A2 dimer = complex of 2 CSNK2A2 (kin-3)
  CSNK2A1:CSNK2A2 = complex of CSNK2A1 (kin-3), CSNK2A2 (kin-3)
PMID: 24746696
Leads to: step 3, step 1

(3) p-S13, FUNDC1 is phosphorylated by CK2 at Tyr18
Inputs: ATP [cytosol] + phospho-fndc-1 {O-phospho-L-serine at 13} [mitochondrial outer membrane]
Outputs: ADP [cytosol] + phospho-fndc-1 {O-phospho-L-serine at 13, O4'-phospho-L-tyrosine at 18} [mitochondrial outer membrane]
Catalysed by: SRC-2 (src-1) [cytosol], protein tyrosine kinase activity (EC 2.7.10.2)
PMID: 24746696

(4) ULK1 Translocates to the mitochondria
Inputs: ULK1 (unc-51) [cytosol]
Outputs: ULK1 (unc-51) [mitochondrial outer membrane]
PMID: 24671035
Leads to: step 5

(5) FUNDC1 is phosphorylated by ULK1 at Ser17
Inputs: ATP [cytosol] + fndc-1 [mitochondrial outer membrane]
Outputs: ADP [cytosol] + phospho-fndc-1 {O-phospho-L-serine at 17} [mitochondrial outer membrane]
Catalysed by: ULK1 (unc-51) [mitochondrial outer membrane], protein serine/threonine kinase activity (EC 2.7.11.-)
PMID: 24671035
Leads to: step 6

(6) Phosphorylated FUNDC1 links damaged mitochondria to LC3
Inputs: phospho-fndc-1 {O-phospho-L-serine at 17} [mitochondrial outer membrane] + lgg-2 [cytosol]
Outputs: p-S17-FUNDC1:LC3 [mitochondrial outer membrane]
Where:
  p-S17-FUNDC1:LC3 = complex of phospho-fndc-1 {O-phospho-L-serine at 17}, lgg-2
PMID: 22267086
Leads to: step 7

(7) LC3 binds the autophagosome membrane Atg5-Atg12 complex
Inputs: p-S17-FUNDC1:LC3 [mitochondrial outer membrane] + ATG5:ATG12 [phagocytic vesicle membrane]
Outputs: p-S17-FUNDC1:LC3:ATG5:ATG12 [cytosol]
Where:
  ATG5:ATG12 = complex of atg-5, lgg-3
  p-S17-FUNDC1:LC3:ATG5:ATG12 = complex of p-S17-FUNDC1:LC3, ATG5:ATG12
PMID: 20712405
Leads on, in another pathway, to: Autophagosome maturation (in Macroautophagy)

Participating genes (9): atg-5, fndc-1, kin-10, kin-3, lgg-2, lgg-3, pgam-5, src-1, unc-51